Pathway: Pyrimidine metabolism - Corynebacterium atrinae
KEGG pathway catr00240
Organism: Corynebacterium atrinae (Prokaryotes > Bacteria > Actinomycetota > Corynebacterium)
Derived from the reference map by orthology, which does not show that the pathway is active here.
Class: Metabolism > Nucleotide metabolism

## Pyrimidine deoxyribonucleotide biosynthesis, UDP => dTTP (module M00938, complete in this genome)
1) UDP => dUDP. dUDP + Thioredoxin disulfide + H2O <=> Thioredoxin + UDP (R02018, EC 1.17.4.1). Catalysed by ribonucleoside-diphosphate reductase alpha chain: nrdE2 (CATRI_10750); ribonucleoside-diphosphate reductase beta chain: nrdF2 (CATRI_10740).
2) dUDP <=> dUTP. ATP + dUDP <=> ADP + dUTP (R02331, EC 2.7.4.6). Catalysed by nucleoside-diphosphate kinase: ndk (CATRI_09680).
3) dUTP => dUMP. dUTP + H2O <=> dUMP + Diphosphate (R02100, EC 3.6.1.23). Catalysed by dUTP diphosphatase: dut (CATRI_07515).
4) dUMP => dTMP. dUMP + 5,10-Methylenetetrahydrofolate <=> Dihydrofolate + dTMP (R02101, EC 2.1.1.45). Catalysed by thymidylate synthase: thyA (CATRI_03450). Alternatively: 5,10-Methylenetetrahydrofolate + dUMP + NADPH + H+ <=> Tetrahydrofolate + dTMP + NADP+ (R06613, EC 2.1.1.148). Catalysed by thymidylate synthase (FAD): thyX (CATRI_07850).
5) dTMP => dTDP. ATP + dTMP <=> ADP + dTDP (R02094, EC 2.7.4.9). Catalysed by dTMP kinase: tmk1 (CATRI_02970).
6) dTDP <=> dTTP. ATP + dTDP <=> ADP + dTTP (R02093, EC 2.7.4.6). Catalysed by nucleoside-diphosphate kinase: ndk.

## Pyrimidine ribonucleotide biosynthesis, UMP => UDP/UTP,CDP/CTP (module M00052, complete in this genome)
1) UMP <=> UDP. ATP + UMP <=> ADP + UDP (R00158, EC 2.7.4.22). Catalysed by uridylate kinase: pyrH (CATRI_08115).
2) UDP <=> UTP. ATP + UDP <=> ADP + UTP (R00156, EC 2.7.4.6). Catalysed by nucleoside-diphosphate kinase: ndk.
3) UTP => CTP. ATP + UTP + Ammonia <=> ADP + Orthophosphate + CTP (R00571, EC 6.3.4.2). Catalysed by CTP synthase: pyrG (CATRI_06090). Alternatively: ATP + UTP + L-Glutamine + H2O <=> ADP + Orthophosphate + CTP + L-Glutamate (R00573, EC 6.3.4.2). Catalysed by CTP synthase: pyrG.
4) CTP <=> CDP. ATP + CDP <=> ADP + CTP (R00570, EC 2.7.4.6). Catalysed by nucleoside-diphosphate kinase: ndk.

## Deoxyribonucleotide biosynthesis, ADP/GDP/CDP/UDP => dATP/dGTP/dCTP/dUTP (module M00053, complete in this genome)
1) ADP => dADP. dADP + Thioredoxin disulfide + H2O <=> Thioredoxin + ADP (R02017, EC 1.17.4.1). Catalysed by ribonucleoside-diphosphate reductase alpha chain: nrdE2; ribonucleoside-diphosphate reductase beta chain: nrdF2.
2) dADP => dATP. ATP + dADP <=> ADP + dATP (R01137, EC 2.7.4.6). Catalysed by nucleoside-diphosphate kinase: ndk.
3) New starting compound: GDP => dGDP. dGDP + Thioredoxin disulfide + H2O <=> GDP + Thioredoxin (R02019, EC 1.17.4.1). Catalysed by ribonucleoside-diphosphate reductase alpha chain: nrdE2; ribonucleoside-diphosphate reductase beta chain: nrdF2.
4) dGDP => dGTP. ATP + dGDP <=> ADP + dGTP (R01857, EC 2.7.4.6). Catalysed by nucleoside-diphosphate kinase: ndk.
5) New starting compound: CDP => dCDP. dCDP + Thioredoxin disulfide + H2O <=> Thioredoxin + CDP (R02024, EC 1.17.4.1). Catalysed by ribonucleoside-diphosphate reductase alpha chain: nrdE2; ribonucleoside-diphosphate reductase beta chain: nrdF2.
6) dCDP <=> dCTP. ATP + dCDP <=> ADP + dCTP (R02326, EC 2.7.4.6). Catalysed by nucleoside-diphosphate kinase: ndk.
7) New starting compound: UDP => dUDP. Reaction R02018 (nrdE2, nrdF2), as in step 1 of module M00938.
8) dUDP <=> dUTP. Reaction R02331 (ndk), as in step 2 of module M00938.

## De novo pyrimidine biosynthesis, glutamine (+ PRPP) => UMP (module M00051, partly present)
1) L-Glutamine => Carbamoyl phosphate. 2 ATP + L-Glutamine + HCO3- + H2O <=> 2 ADP + Orthophosphate + L-Glutamate + Carbamoyl phosphate (R00575, EC 6.3.5.5). Catalysed by carbamoyl-phosphate synthase large subunit: carB (CATRI_07010); carbamoyl-phosphate synthase small subunit: carA (CATRI_07015).
2) Carbamoyl phosphate => N-Carbamoyl-L-aspartate. Carbamoyl phosphate + L-Aspartate <=> Orthophosphate + N-Carbamoyl-L-aspartate (R01397, EC 2.1.3.2). Catalysed by aspartate carbamoyltransferase catalytic subunit: pyrB (CATRI_07025).
3) N-Carbamoyl-L-aspartate <=> (S)-Dihydroorotate. (S)-Dihydroorotate + H2O <=> N-Carbamoyl-L-aspartate (R01993, EC 3.5.2.3). Catalysed by dihydroorotase: pyrC (CATRI_07020).
4) (S)-Dihydroorotate <=> Orotate. (S)-Dihydroorotate + Quinone <=> Orotate + Hydroquinone (R01868, EC 1.3.5.2). Catalysed by dihydroorotate dehydrogenase: pyrD (CATRI_06640).
5) Orotate + 5-Phospho-alpha-D-ribose 1-diphosphate <=> Orotidine 5'-phosphate. Orotidine 5'-phosphate + Diphosphate <=> Orotate + 5-Phospho-alpha-D-ribose 1-diphosphate (R01870, EC 2.4.2.10). Catalysed by orotate phosphoribosyltransferase: pyrE (CATRI_11930).
6) Orotidine 5'-phosphate => UMP. Orotidine 5'-phosphate <=> UMP + CO2 (R00965, EC 4.1.1.23). Catalysed by orotidine-5'-phosphate decarboxylase: CATRI_07005.

## Further reactions
* Uracil => UMP. UMP + Diphosphate <=> Uracil + 5-Phospho-alpha-D-ribose 1-diphosphate (R00966, EC 2.4.2.9). Catalysed by uracil phosphoribosyltransferase: upp (CATRI_02645); pyrimidine operon attenuation protein / uracil phosphoribosyltransferase: pyrR (CATRI_07030).
* UMP => Uridine. UMP + H2O <=> Uridine + Orthophosphate (R00963, EC 3.1.3.5). Catalysed by 5'-nucleotidase: nagD (CATRI_09175).
* Uridine => Uracil. Uridine + H2O <=> Uracil + D-Ribose (R01080, EC 3.2.2.3). Catalysed by inosine/uridine nucleosidase: rihB (CATRI_09180).
* dUMP => dUDP. ATP + dUMP <=> ADP + dUDP (R02098, EC 2.7.4.9). Catalysed by dTMP kinase: tmk1.
* dUMP => Deoxyuridine. dUMP + H2O <=> Deoxyuridine + Orthophosphate (R02102, EC 3.1.3.5). Catalysed by 5'-nucleotidase: nagD.
* Deoxyuridine <=> Uracil. Deoxyuridine + Orthophosphate <=> Uracil + 2-Deoxy-D-ribose 1-phosphate (R02484, EC 2.4.2.4). Catalysed by thymidine phosphorylase: pdp (CATRI_08295).
* dTMP => Thymidine. dTMP + H2O <=> Thymidine + Orthophosphate (R01569, EC 3.1.3.5). Catalysed by 5'-nucleotidase: nagD.
* Thymidine <=> Thymine + 2-Deoxy-D-ribose 1-phosphate. Thymidine + Orthophosphate <=> Thymine + 2-Deoxy-D-ribose 1-phosphate (R01570, EC 2.4.2.4). Catalysed by thymidine phosphorylase: pdp.
* dTTP => dTMP. dTTP + H2O <=> dTMP + Diphosphate (R11323, EC 3.6.1.-). Catalysed by nucleoside triphosphate pyrophosphatase: yceF (CATRI_02730).
* UTP => UMP. UTP + H2O <=> UMP + Diphosphate (R00662, EC 3.6.1.-). Catalysed by nucleoside triphosphate pyrophosphatase: yceF.
* UTP => dUTP. UTP + Formate <=> dUTP + CO2 + H2O (R11635, EC 1.1.98.6). Catalysed by ribonucleoside-triphosphate reductase (formate): nrdD (CATRI_01900).
* CTP => CMP. CTP + H2O <=> CMP + Diphosphate (R00515, EC 3.6.1.-). Catalysed by nucleoside triphosphate pyrophosphatase: yceF.
* CMP => Cytidine. CMP + H2O <=> Cytidine + Orthophosphate (R00511, EC 3.1.3.5). Catalysed by 5'-nucleotidase: nagD.
* CMP <=> CDP. ATP + CMP <=> ADP + CDP (R00512, EC 2.7.4.25). Catalysed by CMP/dCMP kinase: cmk (CATRI_06150).
* dCMP => Deoxycytidine. dCMP + H2O <=> Deoxycytidine + Orthophosphate (R01664, EC 3.1.3.5). Catalysed by 5'-nucleotidase: nagD.
* dCMP <=> dCDP. ATP + dCMP <=> ADP + dCDP (R01665, EC 2.7.4.25). Catalysed by CMP/dCMP kinase: cmk.
* 2'-Deoxy-5-hydroxymethylcytidine-5'-diphosphate => 2'-Deoxy-5-hydroxymethylcytidine-5'-triphosphate. 2'-Deoxy-5-hydroxymethylcytidine-5'-diphosphate + ATP <=> 2'-Deoxy-5-hydroxymethylcytidine-5'-triphosphate + ADP (R00139, EC 2.7.4.6). Catalysed by nucleoside-diphosphate kinase: ndk.
* Deoxycytidine => Deoxyuridine. Deoxycytidine + H2O <=> Deoxyuridine + Ammonia (R02485, EC 3.5.4.5). Catalysed by cytidine deaminase: cdd (CATRI_08300).
* dCTP => dUTP. dCTP + H2O <=> dUTP + Ammonia (R02325, EC 3.5.4.13). Catalysed by dCTP deaminase: dcd (CATRI_12260).
* Cytidine => Uridine. Cytidine + H2O <=> Uridine + Ammonia (R01878, EC 3.5.4.5). Catalysed by cytidine deaminase: cdd.
* CTP => dCTP. CTP + Formate <=> dCTP + CO2 + H2O (R11636, EC 1.1.98.6). Catalysed by ribonucleoside-triphosphate reductase (formate): nrdD.

## Compounds on the reference map, across all species
UDP; DNA; RNA; CMP; CTP; L-Glutamine; UTP; Urea; beta-Alanine; UMP; Uracil; CDP; 5-Phospho-alpha-D-ribose 1-diphosphate; Carbamoyl phosphate; Thymine; Thymidine; 3-Oxopropanoate; dCMP; Orotate; Uridine; (S)-Dihydroorotate; dTDP; dTMP; dUMP; Cytosine; Malonate; 5,6-Dihydrouracil; N-Carbamoyl-L-aspartate; dCTP; dTTP; dUTP; Cytidine; Deoxyuridine; 2-Deoxy-D-ribose 1-phosphate; dCDP; Barbiturate; Deoxycytidine; 3',5'-Cyclic CMP; 3-Hydroxypropanoate; Orotidine 5'-phosphate; Pseudouridine 5'-phosphate; (R)-3-Amino-2-methylpropanoate; dUDP; 3'-UMP; Carbamate; Pseudouridine; Methylmalonate; 2',3'-Cyclic CMP; 2',3'-Cyclic UMP; 5-Methylcytosine; 3-Ureidopropionate; 5-Hydroxymethyldeoxycytidylate; 5-Methylbarbiturate; 3'-CMP; P1,P4-Bis(5'-uridyl) tetraphosphate; 2'-Deoxy-5-hydroxymethylcytidine-5'-diphosphate; 2'-Deoxy-5-hydroxymethylcytidine-5'-triphosphate; 3-Oxo-3-ureidopropanoate; (Z)-3-Ureidoacrylate peracid; (Z)-3-Peroxyaminoacrylate; Aminoacrylate; Ureidoacrylate; 3-Oxo-3-ureidoisobutyrate; (R)-5,6-Dihydrothymine; (R)-3-Ureidoisobutyrate; 3',5'-Cyclic UMP

## Modules complete in this genome
* Pyrimidine ribonucleotide biosynthesis, UMP => UDP/UTP,CDP/CTP (M00052)
* Deoxyribonucleotide biosynthesis, ADP/GDP/CDP/UDP => dATP/dGTP/dCTP/dUTP (M00053)
* Pyrimidine deoxyribonucleotide biosynthesis, UDP => dTTP (M00938)

## Related pathways
* Pentose phosphate pathway; Arginine biosynthesis; Alanine, aspartate and glutamate metabolism; Valine, leucine and isoleucine degradation; beta-Alanine metabolism
